(S)-3-hydroxy-3-methylglutaryl-CoA degradation in Rynchops niger

Class: Metabolic intermediate metabolism. Proteins placed by automatic annotation (unreviewed entries).

Sub-pathway: acetoacetate from (S)-3-hydroxy-3-methylglutaryl-CoA
Step 1 of 1: hydroxymethylglutaryl-CoA lyase (EC 4.1.3.4). Genes: Hmgcll1 (RYNNIG_R01576, A0A7L1JP80), Hmgcl (RYNNIG_R13537, A0A7L1JU98)
  (3S)-3-hydroxy-3-methylglutaryl-CoA = acetoacetate + acetyl-CoA [RHEA:24404]
